Organism: Dichanthelium oligosanthes. Proteins placed by automatic annotation (unreviewed entries).

Other members. Genes: BAE44_0005865 (A0A1E5W7C3)

Pathway: GDP-alpha-D-mannose biosynthesis (nucleotide-sugar biosynthesis) in Dichanthelium oligosanthes.
